Glutamate metabolism in Cnuella takakiae RG1 1
Subsystem of EMBL GEMs Cnuella takakiae RG1 1, a genome-scale metabolic model of Cnuella takakiae RG1 1. It holds 6 reactions and 9 genes.
The model file names no subsystems; reactions are grouped by the subsystem or pathway that their identifiers have in BiGG, VMH, KEGG or MetaCyc, so a group may be only a fragment of its pathway.

1. Glutaminase (GLUNpp), EC 6.3.5.5
   L-Glutamine + H2O -> L-Glutamate + Ammonium  (periplasm)
   Genes: WP_073045055.1

2. Glutamine synthetase (GLNS), EC 6.3.1.2
   ATP + L-Glutamate + Ammonium -> ADP + L-Glutamine + H+ + Phosphate  (cytosol)
   Genes: WP_073040713.1 or WP_073042599.1

3. Glutaminase (GLUN), EC 6.3.5.5
   L-Glutamine + H2O -> L-Glutamate + Ammonium  (cytosol)
   Genes: WP_073040545.1 or WP_083596403.1

4. Glutamate Decarboxylase (GLUDC), EC 4.1.1.15
   L-Glutamate + H+ -> 4-Aminobutanoate + CO2  (cytosol)
   Genes: WP_073041071.1

5. Glutamate dehydrogenase  NAD (GLUDxi), EC 1.4.1.4
   L-Glutamate + H2O + Nicotinamide adenine dinucleotide -> 2-Oxoglutarate + H+ + Nicotinamide adenine dinucleotide - reduced + Ammonium  (cytosol)
   Genes: WP_073042332.1

6. Glutamate synthase (NADPH) (GLUSy), EC 1.4.1.13
   2-Oxoglutarate + L-Glutamine + H+ + Nicotinamide adenine dinucleotide phosphate - reduced -> 2 L-Glutamate + Nicotinamide adenine dinucleotide phosphate  (cytosol)
   Genes: WP_073042160.1 and WP_073042162.1

Genes: WP_073040713.1, WP_073042599.1, WP_073041071.1, WP_073042332.1, WP_073040545.1, WP_083596403.1, WP_073045055.1, WP_073042160.1, WP_073042162.1